CTP biosynthesis via de novo pathway in Hoylesella timonensis CRIS 5C-B1

Class: Pyrimidine metabolism. Proteins placed by automatic annotation (unreviewed entries).

Sub-pathway: UDP from UMP (UMPK route)
Step 1 of 1: UMP kinase (EC 2.7.4.22). Genes: pyrH (HMPREF9019_1944, D1VXV8)
  UMP + ATP = UDP + ADP [RHEA:24400]

Sub-pathway: CTP from UDP
Step 2 of 2: CTP synthase (glutamine hydrolyzing) (EC 6.3.4.2). Genes: pyrG (HMPREF9019_0636, D1VX71)
  UTP + L-glutamine + ATP + H2O = CTP + L-glutamate + ADP + phosphate + 2 H(+) [RHEA:26426]
  L-glutamine + H2O = L-glutamate + NH4(+) [RHEA:15889]
  UTP + NH4(+) + ATP = CTP + ADP + phosphate + 2 H(+) [RHEA:16597]
